Organism: Daucus carota
Source: MapMan bin assignment (PLAZA 5.0)

Genes assigned to this bin (1):
- DCAR_030493

MapMan bin: Cell cycle organisation > DNA replication > telomere replication > telomere integrity maintenance complex > component TEN1
Identifier: 13.2.5.2.2
Parent bin: Cell cycle organisation > DNA replication > telomere replication > telomere integrity maintenance complex
